Pyruvate metabolism in Sneathia sanguinegens CCUG41628
Subsystem of AGORA2 Sneathia sanguinegens CCUG41628, a genome-scale metabolic model of Sneathia sanguinegens CCUG41628, version 2.01. It holds 15 reactions and 14 genes.

reaction | equation | compartment | EC | gene rule | PMID
ACALD: acetaldehyde dehydrogenase (acetylating) | Acetaldehyde + Coenzyme A + Nicotinamide adenine dinucleotide <=> Acetyl-CoA + proton + Nicotinamide adenine dinucleotide - reduced | cytosol | 1.2.1.10 | AWT65_RS05790 | -
POR4: Pyruvate-flavodoxin oxidoreductase (EC 1.2.7.-) | Acetyl-CoA + Carbon dioxide + Reduced ferredoxin <=> Coenzyme A + Oxidized ferredoxin + proton + Pyruvate | cytosol | 1.2.7.1 | AWT65_RS03490 | -
LDH_D: D-Lactate Dehydrogenase | D-lactate + Nicotinamide adenine dinucleotide <=> proton + Nicotinamide adenine dinucleotide - reduced + Pyruvate | cytosol | 1.1.1.28 | AWT65_RS00045 | -
PFL: pyruvate formate lyase | Coenzyme A + Pyruvate => Acetyl-CoA + Formate | cytosol | 2.3.1.54 | AWT65_RS05590 or AWT65_RS05585 | -
PTAr: phosphotransacetylase | Acetyl-CoA + hydrogenphosphate <=> Acetyl phosphate + Coenzyme A | cytosol | 2.3.1.8 | AWT65_RS02020 | -
ACKr: acetate kinase | Acetate + ATP <=> Acetyl phosphate + ADP | cytosol | 2.7.2.1 | AWT65_RS04940 or AWT65_RS02015 | -
ALCD19: alcohol dehydrogenase (glycerol) | D-Glyceraldehyde + proton + Nicotinamide adenine dinucleotide - reduced <=> Glycerol + Nicotinamide adenine dinucleotide | cytosol | 1.1.1.1 | AWT65_RS01700 or AWT65_RS05790 | -
ALCD4: alcohol dehydrogenase (butanol) | butanol + Nicotinamide adenine dinucleotide <=> Butanal + proton + Nicotinamide adenine dinucleotide - reduced | cytosol | 1.1.1.- | AWT65_RS02715 and unknown gene | -
GLYOX: Hydroxyacylglutathione Hydrolase | Water + (R)-S-lactoylglutathionate(1-) => Reduced glutathione + proton + D-lactate | cytosol | 3.1.2.6 | AWT65_RS03650 | -
D_LACD: D-Lactate dehydrogenase irreversible | 2 Ferricytochrome c + D-lactate => 2 Ferrocytochrome C + 2 proton + Pyruvate | cytosol | 1.1.2.4, 1.1.2.5 | AWT65_RS00045 | -
LDH_D2: D-lactate dehydrogenase | D-lactate + Ubiquinone-8 => Pyruvate + Ubiquinol-8 | cytosol | 1.1.2.4 | AWT65_RS00045 | -
L_LACD: L-Lactate dehydrogenase, irreversible | 2 Ferricytochrome c + L-lactate => 2 Ferrocytochrome C + 2 proton + Pyruvate | cytosol | - | AWT65_RS01675 or AWT65_RS00930 | -
L_LACD2: L-Lactate dehydrogenase (ubiquinone) | L-lactate + Ubiquinone-8 => Pyruvate + Ubiquinol-8 | cytosol | 1.1.2.3 | AWT65_RS00930 or AWT65_RS01675 | -
L_LACD3: L-Lactate dehydrogenase (menaquinone) | L-lactate + Menaquinone 8 => Menaquinol 8 + Pyruvate | cytosol | 1.1.2.3 | AWT65_RS01675 or AWT65_RS00930 | -
PPCr: phosphoenolpyruvate carboxylase, reversible | proton + Oxaloacetate + hydrogenphosphate <=> Carbon dioxide + Water + Phosphoenolpyruvate | cytosol | 4.1.1.31 | AWT65_RS06100 | -

Genes: AWT65_RS05790, AWT65_RS04940, AWT65_RS02015, AWT65_RS01700, AWT65_RS02715, AWT65_RS00045, AWT65_RS03650, AWT65_RS01675, AWT65_RS00930, AWT65_RS05590, AWT65_RS05585, AWT65_RS03490, AWT65_RS06100, AWT65_RS02020